Glycolysis in Brevibacterium casei

Class: Carbohydrate degradation. Proteins placed by automatic annotation (unreviewed entries).

Sub-pathway: D-glyceraldehyde 3-phosphate and glycerone phosphate from D-glucose
Step 2 of 4: glucose-6-phosphate isomerase (EC 5.3.1.9). Genes: pgi (I6H47_12780, A0A7T3ZXX9)
  alpha-D-glucose 6-phosphate = beta-D-fructose 6-phosphate [RHEA:11816]
Step 3 of 4: 6-phosphofructokinase (EC 2.7.1.11). Genes: pfkA (I6H47_08560, A0A7T4DH11)
  beta-D-fructose 6-phosphate + ATP = beta-D-fructose 1,6-bisphosphate + ADP + H(+) [RHEA:16109]
Step 4 of 4: fructose-bisphosphate aldolase (EC 4.1.2.13). Genes: fbaA (I6H47_02010, A0A7T4DKH8)
  beta-D-fructose 1,6-bisphosphate = D-glyceraldehyde 3-phosphate + dihydroxyacetone phosphate [RHEA:14729]

Sub-pathway: D-glyceraldehyde 3-phosphate from glycerone phosphate
Step 1 of 1: triose-phosphate isomerase (EC 5.3.1.1). Genes: tpiA (I6H47_12790, A0A7T3ZXW2), I6H47_04620 (A0A7T4A0V5)
  D-glyceraldehyde 3-phosphate = dihydroxyacetone phosphate [RHEA:18585]

Sub-pathway: pyruvate from D-glyceraldehyde 3-phosphate
Step 2 of 5: phosphoglycerate kinase (EC 2.7.2.3). Genes: pgk (I6H47_12795, A0A7T4DJ88)
  (2R)-3-phosphoglycerate + ATP = (2R)-3-phospho-glyceroyl phosphate + ADP [RHEA:14801]
Step 3 of 5: phosphoglycerate mutase (2,3-diphosphoglycerate-dependent) (EC 5.4.2.11); phosphoglycerate mutase (2,3-diphosphoglycerate-independent) (EC 5.4.2.12). Genes: gpmA (I6H47_00685, A0A7T4DIH0)
  (2R)-2-phosphoglycerate = (2R)-3-phosphoglycerate [RHEA:15901]
Step 4 of 5: phosphopyruvate hydratase (EC 4.2.1.11). Genes: eno (I6H47_09095, A0A7T4DHT6)
  (2R)-2-phosphoglycerate = phosphoenolpyruvate + H2O [RHEA:10164]
Step 5 of 5: pyruvate kinase (EC 2.7.1.40). Genes: pyk (I6H47_12915, A0A7T4DHQ8)
  pyruvate + ATP = phosphoenolpyruvate + ADP + H(+) [RHEA:18157]
